# Secondary metabolism > phenolics > flavonoid biosynthesis > flavones

Organism: Lolium perenne
Source: MapMan bin assignment (PLAZA 5.0)

Secondary metabolism > phenolics > flavonoid biosynthesis > flavones > type-I flavone synthase (1):
- V3.Lp_chr4_0G27616

Identifier: 9.2.2.4
Parent bin: Secondary metabolism > phenolics > flavonoid biosynthesis
Child terms with annotated genes: Secondary metabolism > phenolics > flavonoid biosynthesis > flavones > type-I flavone synthase (1)
